EMBL GEMs Stenotrophomonas ginsengisoli DSM 24757: Purine metabolism
Organism: Stenotrophomonas ginsengisoli DSM 24757
3 reactions.
The model file names no subsystems; reactions are grouped by the subsystem or pathway that their identifiers have in BiGG, VMH, KEGG or MetaCyc, so a group may be only a fragment of its pathway.

- Allantoin [extracellular space] + H+ [extracellular space] ⇌ Allantoin [cytosol] + H+ [cytosol]. Allantoin transport in via proton symport, no gene assigned.
- ATP + Deoxyadenosine → ADP + DAMP + H+ in the cytosol. Deoxyadenosine kinase (EC 2.7.1.76), no gene assigned.
- ATP + Deoxyguanosine → ADP + DGMP + H+ in the cytosol. Deoxyguanosine kinase (EC 2.7.1.113, 2.7.1.145, 2.7.1.74), no gene assigned.